CTP biosynthesis via de novo pathway in Melaminivora alkalimesophila

Class: Pyrimidine metabolism. Proteins placed by automatic annotation (unreviewed entries).

Sub-pathway: UDP from UMP (UMPK route)
Step 1 of 1: UMP kinase (EC 2.7.4.22). Genes: pyrH (DFR36_104260, A0A317RD93)
  UMP + ATP = UDP + ADP [RHEA:24400]

Sub-pathway: CTP from UDP
Step 2 of 2: CTP synthase (glutamine hydrolyzing) (EC 6.3.4.2). Genes: pyrG (DFR36_101267, A0A317RF92)
  UTP + L-glutamine + ATP + H2O = CTP + L-glutamate + ADP + phosphate + 2 H(+) [RHEA:26426]
  L-glutamine + H2O = L-glutamate + NH4(+) [RHEA:15889]
  UTP + NH4(+) + ATP = CTP + ADP + phosphate + 2 H(+) [RHEA:16597]
